Organism: Drosophila navojoa. Proteins placed by automatic annotation (unreviewed entries).

Member: dihydropyrimidine dehydrogenase (NADP(+)) (EC 1.3.1.2). Genes: AWZ03_012452 (A0A484AZY0)
  5,6-dihydrouracil + NADP(+) = uracil + NADPH + H(+) [RHEA:18093]

Pathway: beta-alanine biosynthesis (amino-acid biosynthesis) in Drosophila navojoa.
